# Integrated stress response (ISR) signaling pathway - Prochlorococcus marinus MIT 9303
KEGG pathway pmf04156
Organism: Prochlorococcus marinus MIT 9303 (Prokaryotes > Bacteria > Cyanobacteriota > Prochlorococcus)
Projected from a reference pathway through KEGG orthologs, so not all of it need apply to this organism.
Class: Cellular Processes > Cell growth and death

Genes
htpG (P9303_15251): heat shock protein HtpG [K04079]
P9303_tRNA1309261: tRNA-Met [K14230]
P9303_tRNA1309263: tRNA-Met [K14230]
P9303_15181: Molecular chaperone DnaK, heat shock protein hsp70 [K04043]
P9303_30041: Molecular chaperone DnaK2, heat shock protein hsp70-2 [K04043]
groEL (P9303_05041): GroEL protein (Chaperonin cpn60) [K04077; EC 5.6.1.7]
groL (P9303_06501): GroEL2 protein (Chaperonin cpn60 2) [K04077; EC 5.6.1.7]
